A KEGG organism pathway
Organism: Crenobacter cavernae (Prokaryotes > Bacteria > Betaproteobacteria > Crenobacter)
Projected from a reference pathway through KEGG orthologs, so not all of it need apply to this organism.

## Reaction sequence 1
(1) L-Serine <=> O-Acetyl-L-serine. L-Serine + Acetyl-CoA <=> O-Acetyl-L-serine + CoA (R00586, EC 2.3.1.30). Catalysed by serine O-acetyltransferase: cysE (DWG20_04225).
(2) O-Acetyl-L-serine + Hydrogen sulfide => L-Cysteine. O-Acetyl-L-serine + Hydrogen sulfide <=> L-Cysteine + Acetate (R00897, EC 2.5.1.47). Catalysed by cysteine synthase: cysK (DWG20_00375), DWG20_02960.

## Reaction sequence 2 (genes listed for only part of it)
(1) L-Aspartate => 4-Phospho-L-aspartate. ATP + L-Aspartate <=> ADP + 4-Phospho-L-aspartate (R00480, EC 2.7.2.4). Catalysed by aspartate kinase: DWG20_01805.
(2) 4-Phospho-L-aspartate => L-Aspartate 4-semialdehyde. L-Aspartate 4-semialdehyde + Orthophosphate + NADP+ <=> 4-Phospho-L-aspartate + NADPH + H+ (R02291, EC 1.2.1.11). Catalysed by aspartate-semialdehyde dehydrogenase: asd (DWG20_10570), DWG20_10575.
(3) L-Aspartate 4-semialdehyde <=> L-Homoserine. L-Homoserine + NAD+ <=> L-Aspartate 4-semialdehyde + NADH + H+ (R01773, EC 1.1.1.3). Catalysed by homoserine dehydrogenase: DWG20_02145. Alternatively: L-Homoserine + NADP+ <=> L-Aspartate 4-semialdehyde + NADPH + H+ (R01775, EC 1.1.1.3). Catalysed by homoserine dehydrogenase: DWG20_02145.
(4) L-Homoserine <=> O-Succinyl-L-homoserine. Succinyl-CoA + L-Homoserine <=> CoA + O-Succinyl-L-homoserine (R01777, EC 2.3.1.46). Catalysed by homoserine O-acetyltransferase/O-succinyltransferase: DWG20_07320.
(5) O-Succinyl-L-homoserine => L-Cystathionine. O-Succinyl-L-homoserine + L-Cysteine <=> L-Cystathionine + Succinate (R03260, EC 2.5.1.48). Catalysed by cystathionine gamma-synthase: DWG20_07830.
(6) From the product of step 3: L-Homoserine => O-Phospho-L-homoserine. Reaction R01771. No gene is listed for this step.
(7) O-Phospho-L-homoserine => L-Cystathionine. Reaction R13363. No gene is listed for this step.
(8) L-Cystathionine => L-Homocysteine. Reaction R01286. No gene is listed for this step.
(9) L-Homocysteine => L-Methionine. 5-Methyltetrahydrofolate + L-Homocysteine <=> Tetrahydrofolate + L-Methionine (R00946, EC 2.1.1.13). Catalysed by 5-methyltetrahydrofolate--homocysteine methyltransferase: DWG20_05170. Alternatively: 5-Methyltetrahydropteroyltri-L-glutamate + L-Homocysteine <=> Tetrahydropteroyltri-L-glutamate + L-Methionine (R04405, EC 2.1.1.14). Catalysed by 5-methyltetrahydropteroyltriglutamate--homocysteine methyltransferase: DWG20_08800.

## Reaction sequence 3 (genes listed for only part of it)
(1) L-Methionine => S-Adenosyl-L-methionine. Orthophosphate + Diphosphate + S-Adenosyl-L-methionine <=> ATP + L-Methionine + H2O (R00177, EC 2.5.1.6). Catalysed by S-adenosylmethionine synthetase: DWG20_08155.
(2) S-Adenosyl-L-methionine => S-Adenosyl-L-homocysteine. S-Adenosyl-L-methionine + DNA cytosine <=> S-Adenosyl-L-homocysteine + 5-Methylcytosine in DNA (R04858, EC 2.1.1.37). Catalysed by DNA (cytosine-5)-methyltransferase 1: DWG20_03200.
(3) S-Adenosyl-L-homocysteine => L-Homocysteine. S-Adenosyl-L-homocysteine + H2O <=> Adenosine + L-Homocysteine (R00192, EC 3.13.2.1). Catalysed by adenosylhomocysteinase: DWG20_08160.
(4) L-Serine + L-Homocysteine => L-Cystathionine. Reaction R01290. No gene is listed for this step.

## Further reactions
  S-Adenosyl-L-methionine => S-Adenosylmethioninamine. S-Adenosyl-L-methionine + H+ <=> S-Adenosylmethioninamine + CO2 (R00178, EC 4.1.1.50). Catalysed by S-adenosylmethionine decarboxylase: speD (DWG20_13945).
  S-Adenosylmethioninamine => 5'-Methylthioadenosine. S-Adenosylmethioninamine + Putrescine <=> 5'-Methylthioadenosine + Spermidine (R01920, EC 2.5.1.16). Catalysed by spermidine synthase: DWG20_13965, DWG20_03070.
  5'-Methylthioadenosine => S-Methyl-5-thio-D-ribose 1-phosphate. 5'-Methylthioadenosine + Orthophosphate <=> Adenine + S-Methyl-5-thio-D-ribose 1-phosphate (R01402, EC 2.4.2.28). Catalysed by purine-nucleoside/S-methyl-5'-thioadenosine phosphorylase / adenosine deaminase: pgeF (DWG20_12505).
  4-Methylthio-2-oxobutanoic acid => L-Methionine. 4-Methylthio-2-oxobutanoic acid + L-Glutamate <=> L-Methionine + 2-Oxoglutarate (R07396, EC 2.6.1.57). Catalysed by aromatic-amino-acid transaminase: DWG20_04715, DWG20_11585.
  5'-Methylthioadenosine => 5'-S-Methyl-5'-thioinosine. 5'-Methylthioadenosine + H2O <=> 5'-S-Methyl-5'-thioinosine + Ammonia (R09660, EC 3.5.4.31). Catalysed by 5-methylthioadenosine/S-adenosylhomocysteine deaminase: DWG20_01115.
  5'-S-Methyl-5'-thioinosine => S-Methyl-5-thio-D-ribose 1-phosphate. 5'-S-Methyl-5'-thioinosine + Orthophosphate <=> Hypoxanthine + S-Methyl-5-thio-D-ribose 1-phosphate (R09668, EC 2.4.2.44). Catalysed by 5'-methylthioinosine phosphorylase: DWG20_07895.
  L-Homocysteine => L-Methionine. S-Methyl-L-methionine + L-Homocysteine <=> 2 L-Methionine (R11063, EC 2.1.1.10). Catalysed by homocysteine S-methyltransferase: DWG20_10750.
  S-Inosyl-L-homocysteine => S-Adenosyl-L-homocysteine. S-Adenosyl-L-homocysteine + H2O <=> S-Inosyl-L-homocysteine + Ammonia (R00193, EC 3.5.4.28). Catalysed by 5-methylthioadenosine/S-adenosylhomocysteine deaminase: DWG20_01115.
  L-Homoserine => O-Acetyl-L-homoserine. Acetyl-CoA + L-Homoserine <=> CoA + O-Acetyl-L-homoserine (R01776, EC 2.3.1.31). Catalysed by homoserine O-acetyltransferase/O-succinyltransferase: DWG20_07320.
  O-Acetyl-L-homoserine => L-Homocysteine. O-Acetyl-L-homoserine + Thiosulfate + Thioredoxin + H+ <=> L-Homocysteine + Sulfite + Thioredoxin disulfide + Acetate (R02026). Catalysed by cystathionine gamma-synthase: DWG20_07830.
  O-Acetyl-L-homoserine => L-Cystathionine. O-Acetyl-L-homoserine + L-Cysteine <=> L-Cystathionine + Acetate (R03217, EC 2.5.1.48). Catalysed by cystathionine gamma-synthase: DWG20_07830.
  O-Succinyl-L-homoserine => 2-Oxobutanoate. O-Succinyl-L-homoserine + H2O <=> 2-Oxobutanoate + Succinate + Ammonia (R00999, EC 2.5.1.48). Catalysed by cystathionine gamma-synthase: DWG20_07830.
  2-Oxobutanoate <=> (S)-2-Aminobutanoate. (S)-2-Aminobutanoate + 2-Oxoglutarate <=> 2-Oxobutanoate + L-Glutamate (R10991, EC 2.6.1.42). Catalysed by branched-chain amino acid aminotransferase: DWG20_11535.
  (S)-2-Aminobutanoate => gamma-L-Glutamyl-L-2-aminobutyrate. ATP + L-Glutamate + (S)-2-Aminobutanoate <=> ADP + Orthophosphate + gamma-L-Glutamyl-L-2-aminobutyrate (R10993, EC 6.3.2.2). Catalysed by glutamate---cysteine ligase: gshA (DWG20_03720).
  gamma-L-Glutamyl-L-2-aminobutyrate => Ophthalmate. ATP + gamma-L-Glutamyl-L-2-aminobutyrate + Glycine <=> ADP + Orthophosphate + Ophthalmate (R10994, EC 6.3.2.3). Catalysed by glutathione synthase: DWG20_03725.
  O-Succinyl-L-homoserine => L-Homocysteine. O-Succinyl-L-homoserine + Hydrogen sulfide <=> L-Homocysteine + Succinate (R01288, EC 2.5.1.48, 2.5.1.-). Catalysed by cystathionine gamma-synthase: DWG20_07830; O-succinylhomoserine sulfhydrylase: DWG20_11630.
  Mercaptopyruvate => Pyruvate. Mercaptopyruvate + Thioredoxin <=> Hydrogen sulfide + Pyruvate + Thioredoxin disulfide (R03105, EC 2.8.1.2). Catalysed by thiosulfate/3-mercaptopyruvate sulfurtransferase: DWG20_03940.
  L-Cysteine <=> D-Cysteine (R00903, EC 5.1.1.10). Catalysed by amino-acid racemase: DWG20_00505; amino-acid racemase: DWG20_03905.
  L-Serine => Dehydroalanine. L-Serine <=> Dehydroalanine + H2O (R00590, EC 4.3.1.17). Catalysed by L-serine dehydratase: DWG20_15560, DWG20_08590.
  O-Phospho-L-serine <=> 3-Phosphonooxypyruvate. O-Phospho-L-serine + 2-Oxoglutarate <=> 3-Phosphonooxypyruvate + L-Glutamate (R04173, EC 2.6.1.52). Catalysed by phosphoserine aminotransferase: DWG20_13215.
  O-Phospho-L-serine => L-Cysteine. O-Phospho-L-serine + Hydrogen sulfide <=> L-Cysteine + Orthophosphate (R07274, EC 2.5.1.47). Catalysed by cysteine synthase: cysK, DWG20_02960.
  O-Acetyl-L-serine => S-Sulfo-L-cysteine. O-Acetyl-L-serine + Thiosulfate <=> S-Sulfo-L-cysteine + Acetate (R03132, EC 2.5.1.144). Catalysed by S-sulfo-L-cysteine synthase (O-acetyl-L-serine-dependent): DWG20_14615, DWG20_09845.
  L-Methionine S-oxide => L-Methionine. L-Methionine + Thioredoxin disulfide + H2O <=> L-Methionine S-oxide + Thioredoxin (R02025, EC 1.8.4.14). Catalysed by L-methionine (R)-S-oxide reductase: DWG20_13430.
  (2R)-3-Sulfolactate <=> 3-Sulfopyruvate. (2R)-3-Sulfolactate + NAD+ <=> 3-Sulfopyruvate + NADH + H+ (R07136, EC 1.1.1.37). Catalysed by malate dehydrogenase: DWG20_01015.

This pathway is Cysteine and methionine metabolism - Crenobacter cavernae.
KEGG pathway ccah00270
Class: Metabolism > Amino acid metabolism

Cysteine and methionine are sulfur-containing amino acids. Cysteine is synthesized from serine through different pathways in different organism groups. In bacteria and plants, cysteine is converted from serine (via acetylserine) by transfer of hydrogen sulfide. In animals, methionine-derived homocysteine is used as sulfur source and its condensation product with serine (cystathionine) is converted to cysteine. Cysteine is metabolized to pyruvate in multiple routes. Methionine is an essential amino acid, which animals cannot synthesize. In bacteria and plants, methionine is synthesized from aspartate. S-Adenosylmethionine (SAM), synthesized from methionine and ATP, is a methyl group donor in many important transfer reactions including DNA methylation for regulation of gene expression. SAM may also be used to regenerate methionine in the methionine salvage pathway.

## Modules complete in this genome
  Cysteine biosynthesis, serine => cysteine (M00021)
